Iron-sulfur cluster biosynthesis in Neolewinella xylanilytica

Class: Cofactor biosynthesis. Proteins placed by automatic annotation (unreviewed entries).

Member: cysteine desulfurase (EC 2.8.1.7). Genes: iscS (CLV84_0414, A0A2S6I7J7)
  (sulfur carrier)-H + L-cysteine = (sulfur carrier)-SH + L-alanine [RHEA:43892]
